# Citrate cycle (TCA cycle) - Geobacillus stearothermophilus
KEGG pathway gse00020
Organism: Geobacillus stearothermophilus (Prokaryotes > Bacteria > Bacilli > Geobacillus)
Genes are placed on KEGG's reference pathway by orthology. The organism may not use every step.
Class: Metabolism > Carbohydrate metabolism

[Citrate cycle (TCA cycle, Krebs cycle) (module M00009, complete in this genome)]
(1) Acetyl-CoA + Oxaloacetate <=> Citrate. Citrate + CoA <=> Acetyl-CoA + H2O + Oxaloacetate (R00351, EC 2.3.3.1). Catalysed by citrate synthase: GT50_05170.
(2) Citrate <=> Isocitrate. Citrate <=> cis-Aconitate + H2O (R01325, EC 4.2.1.3). Catalysed by aconitate hydratase: GT50_01730. Then: Isocitrate <=> cis-Aconitate + H2O (R01900, EC 4.2.1.3). Catalysed by aconitate hydratase: GT50_01730. Alternatively: Citrate <=> Isocitrate (R01324, EC 4.2.1.3). Catalysed by aconitate hydratase: GT50_01730.
(3) Isocitrate => 2-Oxoglutarate. Isocitrate + NADP+ <=> Oxalosuccinate + NADPH + H+ (R01899, EC 1.1.1.42). Catalysed by isocitrate dehydrogenase: GT50_05165. Then: Oxalosuccinate <=> 2-Oxoglutarate + CO2 (R00268, EC 1.1.1.42). Catalysed by isocitrate dehydrogenase: GT50_05165. Alternatively: Isocitrate + NADP+ <=> 2-Oxoglutarate + CO2 + NADPH + H+ (R00267, EC 1.1.1.42). Catalysed by isocitrate dehydrogenase: GT50_05165.
(4) 2-Oxoglutarate + Enzyme N6-(lipoyl)lysine => [Dihydrolipoyllysine-residue succinyltransferase] S-succinyldihydrolipoyllysine. 2-Oxoglutarate + Thiamin diphosphate <=> 3-Carboxy-1-hydroxypropyl-ThPP + CO2 (R00621, EC 1.2.4.2). Catalysed by 2-oxoglutarate dehydrogenase E1 component: GT50_14720. Then: 3-Carboxy-1-hydroxypropyl-ThPP + Enzyme N6-(lipoyl)lysine <=> [Dihydrolipoyllysine-residue succinyltransferase] S-succinyldihydrolipoyllysine + Thiamin diphosphate (R03316, EC 1.2.4.2). Catalysed by 2-oxoglutarate dehydrogenase E1 component: GT50_14720. Alternatively: 2-Oxoglutarate + Enzyme N6-(lipoyl)lysine <=> [Dihydrolipoyllysine-residue succinyltransferase] S-succinyldihydrolipoyllysine + CO2 (R01700, EC 1.2.4.2). Catalysed by 2-oxoglutarate dehydrogenase E1 component: GT50_14720.
(5) [Dihydrolipoyllysine-residue succinyltransferase] S-succinyldihydrolipoyllysine <=> Succinyl-CoA + Enzyme N6-(dihydrolipoyl)lysine. Succinyl-CoA + Enzyme N6-(dihydrolipoyl)lysine <=> CoA + [Dihydrolipoyllysine-residue succinyltransferase] S-succinyldihydrolipoyllysine (R02570, EC 2.3.1.61). Catalysed by 2-oxoglutarate dehydrogenase E2 component (dihydrolipoamide succinyltransferase): GT50_14725.
(6) Enzyme N6-(dihydrolipoyl)lysine <=> Enzyme N6-(lipoyl)lysine. Enzyme N6-(dihydrolipoyl)lysine + NAD+ <=> Enzyme N6-(lipoyl)lysine + NADH + H+ (R07618, EC 1.8.1.4). Catalysed by dihydrolipoyl dehydrogenase: GT50_15020, GT50_03330.
* Alternative to steps 4-5: 2-Oxoglutarate <=> Succinyl-CoA. 2 Reduced ferredoxin + Succinyl-CoA + CO2 + 2 H+ <=> 2 Oxidized ferredoxin + 2-Oxoglutarate + CoA (R01197, EC 1.2.7.11, 1.2.7.3). Catalysed by 2-oxoglutarate/2-oxoacid ferredoxin oxidoreductase subunit alpha: GT50_01995; 2-oxoglutarate/2-oxoacid ferredoxin oxidoreductase subunit beta: GT50_01990.
(7) Succinyl-CoA <=> Succinate. ATP + Succinate + CoA <=> ADP + Orthophosphate + Succinyl-CoA (R00405, EC 6.2.1.5). Catalysed by succinyl-CoA synthetase alpha subunit: GT50_02470; succinyl-CoA synthetase beta subunit: sucC (GT50_02475).
(8) Succinate <=> Fumarate. Quinone + Succinate <=> Hydroquinone + Fumarate (R02164, EC 1.3.5.1). Catalysed by succinate dehydrogenase flavoprotein subunit: sdhA (GT50_04830); succinate dehydrogenase iron-sulfur subunit: sdhB (GT50_04825); succinate dehydrogenase cytochrome b subunit: GT50_04835.
(9) Fumarate <=> (S)-Malate. (S)-Malate <=> Fumarate + H2O (R01082, EC 4.2.1.2). Catalysed by fumarate hydratase, class I: GT50_11925; fumarate hydratase, class II: GT50_10840.
(10) (S)-Malate => Oxaloacetate. (S)-Malate + NAD+ <=> Oxaloacetate + NADH + H+ (R00342, EC 1.1.1.37). Catalysed by malate dehydrogenase: GT50_05160. Alternatively: (S)-Malate + Quinone <=> Oxaloacetate + Hydroquinone (R00361, EC 1.1.5.4). Catalysed by malate dehydrogenase (quinone): GT50_01120.

[Pyruvate oxidation, pyruvate => acetyl-CoA (module M00307, complete in this genome)]
(1) Pyruvate + Thiamin diphosphate => 2-(alpha-Hydroxyethyl)thiamine diphosphate. Pyruvate + Thiamin diphosphate <=> 2-(alpha-Hydroxyethyl)thiamine diphosphate + CO2 (R00014, EC 1.2.4.1). Catalysed by pyruvate dehydrogenase E1 component subunit alpha: GT50_03345, GT50_08000; pyruvate dehydrogenase E1 component subunit beta: GT50_03340, GT50_07995.
(2) 2-(alpha-Hydroxyethyl)thiamine diphosphate + Enzyme N6-(lipoyl)lysine <=> [Dihydrolipoyllysine-residue acetyltransferase] S-acetyldihydrolipoyllysine + Thiamin diphosphate (R03270, EC 1.2.4.1). Catalysed by pyruvate dehydrogenase E1 component subunit alpha: GT50_03345, GT50_08000; pyruvate dehydrogenase E1 component subunit beta: GT50_03340, GT50_07995.
(3) [Dihydrolipoyllysine-residue acetyltransferase] S-acetyldihydrolipoyllysine <=> Acetyl-CoA + Enzyme N6-(dihydrolipoyl)lysine. Acetyl-CoA + Enzyme N6-(dihydrolipoyl)lysine <=> CoA + [Dihydrolipoyllysine-residue acetyltransferase] S-acetyldihydrolipoyllysine (R02569, EC 2.3.1.12). Catalysed by pyruvate dehydrogenase E2 component (dihydrolipoyllysine-residue acetyltransferase): GT50_08005, GT50_13175, GT50_03335.
* Alternative to steps 1-3: Pyruvate => Acetyl-CoA. Pyruvate + CoA + NAD+ <=> Acetyl-CoA + CO2 + NADH + H+ (R00209, EC 1.2.1.104). Catalysed by pyruvate dehydrogenase E1 component subunit alpha: GT50_03345, GT50_08000; pyruvate dehydrogenase E1 component subunit beta: GT50_03340, GT50_07995; dihydrolipoyl dehydrogenase: GT50_15020, GT50_03330; pyruvate dehydrogenase E2 component (dihydrolipoyllysine-residue acetyltransferase): GT50_08005, GT50_13175, GT50_03335. Alternatively: 2 Reduced ferredoxin + Acetyl-CoA + CO2 + 2 H+ <=> 2 Oxidized ferredoxin + Pyruvate + CoA (R01196, EC 1.2.7.11). Catalysed by 2-oxoglutarate/2-oxoacid ferredoxin oxidoreductase subunit alpha: GT50_01995; 2-oxoglutarate/2-oxoacid ferredoxin oxidoreductase subunit beta: GT50_01990.
(4) Enzyme N6-(dihydrolipoyl)lysine <=> Enzyme N6-(lipoyl)lysine. Reaction R07618 (GT50_15020, GT50_03330), as in step 6 of module M00009.

[Further reactions]
* Oxaloacetate => Phosphoenolpyruvate. ATP + Oxaloacetate <=> ADP + Phosphoenolpyruvate + CO2 (R00341, EC 4.1.1.49). Catalysed by phosphoenolpyruvate carboxykinase (ATP): GT50_05800.
* Pyruvate => Oxaloacetate. ATP + Pyruvate + HCO3- <=> ADP + Orthophosphate + Oxaloacetate (R00344, EC 6.4.1.1). Catalysed by pyruvate carboxylase: GT50_03235.

[Modules complete in this genome]
* Citrate cycle, first carbon oxidation, oxaloacetate => 2-oxoglutarate (M00010)
* Citrate cycle, second carbon oxidation, 2-oxoglutarate => oxaloacetate (M00011)
* Gluconeogenesis, oxaloacetate => fructose-6P (M00003)
* Citrate cycle (TCA cycle, Krebs cycle) (M00009)
* Pyruvate oxidation, pyruvate => acetyl-CoA (M00307)
